Pathway: Glutathione metabolism - Psychrobacter sp. DAB_AL43B
KEGG pathway psyc00480
Organism: Psychrobacter sp. DAB_AL43B (Prokaryotes > Bacteria > other Gammaproteobacteria > Psychrobacter)
Projected from a reference pathway through KEGG orthologs, so not all of it need apply to this organism.
Class: Metabolism > Metabolism of other amino acids

[Glutathione biosynthesis, glutamate => glutathione (module M00118, complete in this genome)]
1) L-Glutamate => gamma-L-Glutamyl-L-cysteine. ATP + L-Glutamate + L-Cysteine <=> ADP + Orthophosphate + gamma-L-Glutamyl-L-cysteine (R00894, EC 6.3.2.2). Catalysed by glutamate---cysteine ligase: gshA (DABAL43B_0047).
2) gamma-L-Glutamyl-L-cysteine => Glutathione. ATP + gamma-L-Glutamyl-L-cysteine + Glycine <=> ADP + Orthophosphate + Glutathione (R00497, EC 6.3.2.3). Catalysed by glutathione synthase: gshB (DABAL43B_2330).

[Further reactions]
- Glutathione => Glutathione disulfide. Hydrogen peroxide + 2 Glutathione <=> Glutathione disulfide + 2 H2O (R00274, EC 1.11.1.9). Catalysed by glutathione peroxidase: gpo (DABAL43B_0799).
- Glutathione => Cys-Gly + L-Glutamate. Glutathione + H2O <=> Cys-Gly + L-Glutamate (R00494, EC 3.4.19.13). Catalysed by gamma-glutamyltranspeptidase / glutathione hydrolase: ggt (DABAL43B_1607).
- Cys-Gly => Glycine + L-Cysteine. Cys-Gly + H2O <=> L-Cysteine + Glycine (R00899, EC 3.4.11.1, 3.4.11.2). Catalysed by leucyl aminopeptidase: pepA (DABAL43B_0058); aminopeptidase N: pepN (DABAL43B_1228).
- Glutathione + L-Amino acid => (5-L-Glutamyl)-L-amino acid + Cys-Gly. Glutathione + L-Amino acid <=> Cys-Gly + (5-L-Glutamyl)-L-amino acid (R01262, EC 2.3.2.2). Catalysed by gamma-glutamyltranspeptidase / glutathione hydrolase: ggt.
- RX + Glutathione => R-S-Glutathione. RX + Glutathione <=> Halide + R-S-Glutathione (R03522, EC 2.5.1.18). Catalysed by glutathione S-transferase: gstA (DABAL43B_1174), DABAL43B_1202, DABAL43B_1584, gst1 (DABAL43B_2002), gst5 (DABAL43B_2373).
- R-S-Glutathione => R-S-Cysteinylglycine + L-Glutamate. R-S-Glutathione + H2O <=> R-S-Cysteinylglycine + L-Glutamate (R03916, EC 2.3.2.2). Catalysed by gamma-glutamyltranspeptidase / glutathione hydrolase: ggt.
- R-S-Cysteinylglycine => S-Substituted L-cysteine + Glycine. R-S-Cysteinylglycine + H2O <=> S-Substituted L-cysteine + Glycine (R04951, EC 3.4.11.1, 3.4.11.2). Catalysed by leucyl aminopeptidase: pepA; aminopeptidase N: pepN.
- NADP+ => NADPH. Isocitrate + NADP+ <=> 2-Oxoglutarate + CO2 + NADPH + H+ (R00267, EC 1.1.1.42). Catalysed by isocitrate dehydrogenase: icd (DABAL43B_0367), icd2 (DABAL43B_0368).
- L-Ornithine => Putrescine. L-Ornithine <=> Putrescine + CO2 (R00670, EC 4.1.1.17). Catalysed by ornithine decarboxylase: speC (DABAL43B_0041).

[Compounds on the reference map, across all species]
NADPH; NADP+; Acetyl-CoA; L-Glutamate; Glycine; Glutathione; Ascorbate; L-Ornithine; L-Cysteine; Glutathione disulfide; Putrescine; L-Amino acid; Spermidine; gamma-L-Glutamyl-L-cysteine; Spermine; RX; Cys-Gly; Cadaverine; 5-Oxoproline; Trypanothione; R-S-Glutathione; Trypanothione disulfide; Bis-gamma-glutamylcystine; (5-L-Glutamyl)-L-amino acid; Dehydroascorbate; S-Substituted L-cysteine; S-Substituted N-acetyl-L-cysteine; R-S-Cysteinylglycine; Glutathionylspermidine; Glutathionylspermine; Bis(glutathionyl)spermine; Bis(glutathionyl)spermine disulfide; Aminopropylcadaverine; Glutathionylaminopropylcadaverine; Homotrypanothione; Homotrypanothione disulfide; Tryparedoxin; Tryparedoxin disulfide

[Modules complete in this genome]
- Glutathione biosynthesis, glutamate => glutathione (M00118)

[Related pathways]
- Arginine biosynthesis; Alanine, aspartate and glutamate metabolism; Cysteine and methionine metabolism; Taurine and hypotaurine metabolism; Cyanoamino acid metabolism
